EMBL GEMs Sphingobacterium mizutaii DSM 11724: genome-scale metabolic model of Sphingobacterium mizutaii DSM 11724
Built automatically with CarveMe from the RefSeq genome (Machado et al. 2018, PMID 30192979).

The model has 1611 reactions, 1174 metabolites and 698 genes. Metabolites by compartment: cytosol 800, periplasm 205, extracellular space 169.
The model file names no subsystems; reactions are grouped by the subsystem or pathway that their identifiers have in BiGG, VMH, KEGG or MetaCyc, so a group may be only a fragment of its pathway.

Subsystems (reactions, genes):
- Exchange and demand reactions: 169, 0
- Cofactor and Prosthetic Group Biosynthesis: 126, 112
- Glycerophospholipid metabolism: 115, 14
- Transport, Inner Membrane: 106, 38
- Nucleotide Salvage Pathway: 98, 47
- Cell Envelope Biosynthesis: 90, 27
- Transport, Outer Membrane Porin: 87, 3
- Alternate Carbon Metabolism: 83, 69
- Transport: 61, 34
- Membrane Lipid Metabolism: 51, 17
- Transport, extracellular: 44, 37
- Inorganic Ion Transport and Metabolism: 28, 19
- Murein Recycling: 25, 14
- Arginine and proline metabolism: 24, 20
- Purine and Pyrimidine Biosynthesis: 22, 20
- Glycolysis / Gluconeogenesis: 22, 26
- Valine, leucine, and isoleucine metabolism: 21, 17
- Tyrosine, Tryptophan, and Phenylalanine Metabolism: 20, 23
- Methionine Metabolism: 19, 16
- Transport, Outer Membrane: 17, 8
- Reactions with no subsystem: 17, 13
- Lysine metabolism: 16, 9
- Histidine metabolism: 15, 14
- Lipopolysaccharide Biosynthesis / Recycling: 15, 15
- Cysteine Metabolism: 14, 18
- Nitrogen metabolism: 14, 8
- Threonine and Lysine Metabolism: 13, 18
- Murein Biosynthesis: 12, 6
- Citric Acid Cycle: 11, 12
- Folate Metabolism: 11, 12
- Oxidative Phosphorylation: 11, 23
- Pentose phosphate pathway: 10, 9
- Alanine and Aspartate Metabolism: 9, 11
- Amino acids and related molecules: 9, 7
- Vitamins and Cofactor Biosynthesis: 8, 7
- Glycine and Serine Metabolism: 8, 13
- 4 hydroxyphenylacetate catabolism: 6, 4
- Tyrosine metabolism: 6, 4
- Lipids: 6, 5
- Pyruvate metabolism: 6, 4
- Sulfur metabolism: 6, 4
- Xylan Metabolism: 6, 2
- Glutamate metabolism: 6, 7
- NAD Metabolism: 6, 4
- Methylglyoxal Metabolism: 5, 6
- Valine, leucine and isoleucine degradation: 5, 2
- Central Metabolism: 5, 9
- Anaplerotic Reactions: 5, 6
- Lysine biosynthesis: 4, 3
- Coenzymes and prosthetic groups: 4, 3
- Pyrimidine metabolism: 4, 3
- Glycine, serine, alanine, and threonine metabolism: 4, 4
- Aromatic Acid Breakdown: 3, 2
- Riboflavin metabolism: 3, 3
- Nucleotide Metabolism: 3, 3
- Amino Acid Metabolism: 3, 3
- Carbohydrates and related molecules: 3, 2
- Starch and sucrose metabolism: 3, 3
- Aromatic Compound degradation: 3, 0
- Fatty acid synthesis: 3, 0
- Galactose metabolism: 3, 2
- Glyoxylate Metabolism: 3, 3
- Fatty Acid Degradation: 2, 4
- Nucleotides and nucleic acids: 2, 2
- Nucleotides: 2, 3
- TCA cycle: 2, 2
- Glycerolipid metabolism: 2, 4
- Redox Metabolism: 2, 2
- Purine metabolism: 2, 1
- Glycine, serine and threonine metabolism: 2, 0
- Butanoate metabolism: 2, 3
- Other Amino Acid Metabolism: 2, 2
- Membrane bioenergetics: 2, 1
- Energy Metabolism: 2, 0
- Glucan Metabolism: 2, 2
- Glyoxylate and dicarboxylate metabolism: 2, 2
- Glutathione metabolism: 2, 2
- Laminarine Metabolism: 2, 2
- Biomass and maintenance functions: 2, 3
- Gluconeogenesis: 2, 1
- Respiration: 2, 2
- Urea cycle and metabolism of amino groups: 1, 1
- Propanoate metabolism: 1, 1
- Pyruvate Met: 1, 1
- IMP Biosynthesis: 1, 2
- Starch metabolism: 1, 1
- Phenylalanine, tyrosine and tryptophan biosynthesis: 1, 2
- Transport, ABC system: 1, 0
- Alternate Carbon and Nitrogen source, Amines and Polyamines Metabolism: 1, 1
- Folate biosynthesis: 1, 1
- UTP/CTP de novo Synthesis: 1, 1
- Tetrahydrobiopterin: 1, 1
- Aromatic Compounds Degradation, B Ketoadipate pathway: 1, 1
- Fatty acid activation: 1, 1
- Methane metabolism: 1, 2
- Glycolysis: 1, 0
- One carbon pool by folate: 1, 1
- Membrane Metabolism: 1, 0
- Putative Transporters: 1, 0
- Glycogen Metabolism: 1, 1
- Channel-type facilitator: 1, 6
- Respiratory chain: 1, 1
- Terpenoid backbone biosynthesis: 1, 1
- 1 2 Propanediol Catabolism: 1, 0
- Nicotinate and nicotinamide metabolism: 1, 1
- Other: 1, 0
- Nitrite metabolism: 1, 1
- Homogentisate Pathway: 1, 1
- Vitamin B6 metabolism: 1, 2
- Pyridoxine Metabolism: 1, 1
- Alternate Carbon source: 1, 0
- Fructose and mannose metabolism: 1, 1
- Glycogen and sucrose metabolism: 1, 1
- Oxidoreduction of electron transfer metabolites: 1, 1
- Lipopolysaccharide biosynthesis: 1, 1
- Cofactor and Prosthetic Group Metabolism: 1, 5
- Thiamine metabolism: 1, 1
- Tryptophan metabolism: 1, 1
- UREA CYCLE: 1, 6

Biomass reaction Biomass reaction: 0.000215957 10-Formyltetrahydrofolate + 0.497466 L-Alanine + 0.000215957 S-Adenosyl-L-methionine + 0.286451 L-Arginine + 0.233442 L-Asparagine + 0.233442 L-Aspartate + 52.4155 ATP + 0.00504062 Calcium + 0.00504062 Chloride + 0.000557809 Coenzyme A + 9.68419e-05 Co2+ + 0.129292 CTP + 0.000686609 Cu2+ + 0.0886878 L-Cysteine + 0.0253397 DATP + 0.0261638 DCTP + 0.0261638 DGTP + 0.0253397 DTTP + 0.000215957 Flavin adenine dinucleotide oxidized + 0.00650293 Fe2+ + 0.00756142 Fe3+ + 0.254849 L-Glutamine + 0.254849 L-Glutamate + 0.59329 Glycine + 0.208303 GTP + 47.0666 H2O + 0.0917461 L-Histidine + 0.281354 L-Isoleucine + 0.189029 Potassium + 0.436303 L-Leucine + 0.332324 L-Lysine + 0.148832 L-Methionine + 0.00840103 Magnesium + 0.000215957 5,10-Methylenetetrahydrofolate + 0.000669178 Mn2+ + 9.68419e-05 Menaquinol 8 + 0.00177318 Nicotinamide adenine dinucleotide + 0.000432883 Nicotinamide adenine dinucleotide phosphate + 0.179414 L-Phenylalanine + 0.214074 L-Proline + 0.000215957 Pyridoxal 5'-phosphate + 0.000215957 Riboflavin + 0.208977 L-Serine + 0.004201 Sulfate + 0.000215957 5,6,7,8-Tetrahydrofolate + 0.000215957 Thiamine diphosphate + 0.245675 L-Threonine + 0.0550478 L-Tryptophan + 0.133541 L-Tyrosine + 0.0968419 Undecaprenyl-diphospho-N-acetylmuramoyl-(N-acetylglucosamine)-L-ala-D-glu-meso-2,6-diaminopimeloyl-D-ala-D-ala + 0.139553 UTP + 0.409798 L-Valine + 0.000330231 Zinc => 52.2462 ADP + 52.2462 H+ + 52.242 Phosphate + 0.749462 Diphosphate